A pathway in Mus musculus.

Steps of the pathway (the order is not curated; it follows the arrows of the diagram):
1. Linoleic acid => Linoleoyl-CoA (catalysed by Long-chain-fatty-acid--CoA ligase; Rhea 33652; EC:6.2.1.3)
2. Linoleoyl-CoA => (2E,9Z,12Z)-octadecatrienoyl-CoA (Rhea 48188)
3. (2E,9Z,12Z)-octadecatrienoyl-CoA => 3S-hydroxy-9Z,12Z-octadecadienoyl-CoA
4. 3S-hydroxy-9Z,12Z-octadecadienoyl-CoA => (9Z,12Z)-3-oxolinoleoyl-CoA
5. (9Z,12Z)-3-oxolinoleoyl-CoA => 7Z,10Z-hexadecadienoyl-CoA
6. 7Z,10Z-hexadecadienoyl-CoA => 2E,7Z,10Z-hexadecatrienoyl-CoA
7. 2E,7Z,10Z-hexadecatrienoyl-CoA => 3S-hydroxy-7Z,10Z-hexadecadienoyl-CoA (catalysed by Echs1; PMID 26251176)
8. 3S-hydroxy-7Z,10Z-hexadecadienoyl-CoA => 3-oxo-7Z,10Z-hexadecadienoyl-CoA (catalysed by Hsd17b10; PMID 9553139)
9. 3-oxo-7Z,10Z-hexadecadienoyl-CoA => 5Z,8Z-tetradecadienoyl-CoA
10. 5Z,8Z-tetradecadienoyl-CoA => 2E,5Z,8Z-tetradecatrienoyl-CoA
11. 2E,5Z,8Z-tetradecatrienoyl-CoA => 3S-hydroxy-5Z,8Z-tetradecadienoyl-CoA (catalysed by Echs1; PMID 26251176)
12. 3S-hydroxy-5Z,8Z-tetradecadienoyl-CoA => 3-oxo-5Z,8Z-tetradecadienoyl-CoA (catalysed by Hsd17b10; PMID 9553139)
13. 3-oxo-5Z,8Z-tetradecadienoyl-CoA => 3Z,6Z-dodecadienoyl-CoA (catalysed by Acaa2)
14. 3Z,6Z-dodecadienoyl-CoA => 2E,6Z-dodecadienoyl-CoA (catalysed by Eci1; PMID 7818490)
15. 2E,6Z-dodecadienoyl-CoA => 3S-Hydroxy-6Z-dodecenoyl-CoA (catalysed by Echs1; PMID 26251176)
16. 3S-Hydroxy-6Z-dodecenoyl-CoA => 3-oxo-6Z-dodecenoyl-CoA (catalysed by Hsd17b10; PMID 9553139)
17. 3-oxo-6Z-dodecenoyl-CoA => 4Z-decenoyl-CoA (catalysed by Acaa2)
18. 4Z-decenoyl-CoA => 2E,4Z-decadienoyl-CoA (catalysed by Acadsb; PMID 7698750)
19. 2E,4Z-decadienoyl-CoA => 3E-decenoyl-CoA
20. 3E-decenoyl-CoA => 2E-Decenoyl-CoA (catalysed by Ehhadh; Rhea 45753)
21. 2E-Decenoyl-CoA => 3S-hydroxy-decanoyl-CoA (catalysed by Echs1; PMID 26251176)
22. 3S-hydroxy-decanoyl-CoA => 3-oxo-decanoyl-CoA (catalysed by Hsd17b10; Rhea 31188; PMID 9553139)
23. 3-oxo-decanoyl-CoA => Octanoyl-CoA (catalysed by Acaa2; Rhea 31089)
24. Octanoyl-CoA => 2E-octanoyl-CoA (catalysed by Acadsb; Rhea 48180; PMID 7698750)
25. 2E-octanoyl-CoA => 3S-hydroxy-octanoyl-CoA (catalysed by Echs1; Rhea 31201; PMID 26251176)
26. 3S-hydroxy-octanoyl-CoA => 3-oxo-octanoyl-CoA (catalysed by Hsd17b10; PMID 9553139)
27. 3-oxo-octanoyl-CoA => Hexanoyl-CoA (catalysed by Acaa2; Rhea 31205)
28. Hexanoyl-CoA => 2E-hexenoyl-CoA (catalysed by Acadsb; Rhea 43464; PMID 7698750)
29. 2E-hexenoyl-CoA => 3S-hydroxyhexanoyl-CoA (catalysed by Echs1; Rhea 30549; PMID 26251176)
30. 3S-hydroxyhexanoyl-CoA => 3-Oxohexanoyl-CoA (catalysed by Hsd17b10; Rhea 31144; PMID 9553139)
31. 3-Oxohexanoyl-CoA => Butyryl-CoA (catalysed by Acaa2; Rhea 31113)
32. Butyryl-CoA => 2E-butanoyl-CoA (catalysed by Acadsb; Rhea 24004; PMID 7698750)
33. 2E-butanoyl-CoA => 3S-hydroxybutanoyl-CoA (catalysed by Echs1; Rhea 26560; PMID 26251176)
34. 3S-hydroxybutanoyl-CoA => 3-oxo-butanoyl-CoA (catalysed by Hsd17b10; Rhea 16197; PMID 9553139)
35. 3S-hydroxybutanoyl-CoA => 3-oxo-butanoyl-CoA (Rhea 30799)
36. 3-oxo-butanoyl-CoA => Acetyl-CoA (catalysed by Acaa2)
37. gamma-Linolenic acid => gamma-linolenoyl-CoA (catalysed by Long-chain-fatty-acid--CoA ligase)
38. gamma-linolenoyl-CoA => 2E,6Z,9Z,12Z-octadecatetraenoyl-CoA
39. 2E,6Z,9Z,12Z-octadecatetraenoyl-CoA => 3S-hydroxy-gamma-linoleoyl-CoA
40. 3S-hydroxy-gamma-linoleoyl-CoA => 3-oxo-gamma-linoleoyl-CoA
41. 3-oxo-gamma-linoleoyl-CoA => 4Z,7Z,10Z-hexadecatrienoyl-CoA
42. 4Z,7Z,10Z-hexadecatrienoyl-CoA => 2E,4Z,7Z,10Z-hexadecatetraenoyl-CoA
43. 2E,4Z,7Z,10Z-hexadecatetraenoyl-CoA => 3E,7Z,10Z-hexadecatrienoyl-CoA
44. 3E,7Z,10Z-hexadecatrienoyl-CoA => 2E,7Z,10Z-hexadecatrienoyl-CoA
45. Arachidonic acid => Arachidonyl-CoA (catalysed by Long-chain-fatty-acid--CoA ligase)
46. Arachidonyl-CoA => 2E,5Z,8Z,11Z,14Z-eicosapentaenoyl-CoA
47. 2E,5Z,8Z,11Z,14Z-eicosapentaenoyl-CoA => 3S-Hydroxy-arachidonoyl-CoA
48. 3S-Hydroxy-arachidonoyl-CoA => 3-oxo-arachidonoyl-CoA
49. 3-oxo-arachidonoyl-CoA => 3Z,6Z,9Z,12Z-octadecatetraenoyl-CoA
50. 3Z,6Z,9Z,12Z-octadecatetraenoyl-CoA => 2E,6Z,9Z,12Z-octadecatetraenoyl-CoA
51. 9Z-palmitoleic acid => 9-palmitoleoyl-CoA (catalysed by Acsl3; Rhea 33647)
52. 9-palmitoleoyl-CoA => 2E-9Z-hexadecadienoyl-CoA (Rhea 47304)
53. 2E-9Z-hexadecadienoyl-CoA => 3S-Hydroxy-9Z-hexadecenoyl-CoA (catalysed by Echs1; PMID 26251176)
54. 3S-Hydroxy-9Z-hexadecenoyl-CoA => 3-oxo-9Z-hexadecenoyl-CoA
55. 3-oxo-9Z-hexadecenoyl-CoA => 7Z-tetradecenoyl-CoA
56. 7Z-tetradecenoyl-CoA => 2E,7Z-tetradecadienoyl-CoA
57. 2E,7Z-tetradecadienoyl-CoA => 3S-hydroxy-7Z-tetradecadienoyl-CoA (catalysed by Echs1; PMID 26251176)
58. 3S-hydroxy-7Z-tetradecadienoyl-CoA is linked to 3-oxo-7Z-tetradecadienoyl-CoA (3-hydroxyacyl-CoA dehydrogenase)
59. 3-oxo-7Z-tetradecadienoyl-CoA is linked to 5Z-dodecenoyl-CoA (3-ketoacyl-CoA thiolase)
60. 5Z-dodecenoyl-CoA is linked to 2E,5Z-dodecadienoyl-CoA (acyl-CoA dehydrogenase)
61. 2E,5Z-dodecadienoyl-CoA is linked to 3S-Hydroxy-5Z-dodecenoyl-CoA (catalysed by Echs1; enoyl-CoA hydratase; PMID 26251176)
62. 3S-Hydroxy-5Z-dodecenoyl-CoA is linked to 3-oxo-5Z-dodecenoyl-CoA (3-hydroxyacyl-CoA dehydrogenase)
63. 3-oxo-5Z-dodecenoyl-CoA is linked to 3Z-decenoyl-CoA (3-ketoacyl-CoA thiolase)
64. 3Z-decenoyl-CoA => 2E-Decenoyl-CoA (catalysed by Eci1; Rhea 23717; PMID 7818490)
65. Stearic acid => Stearoyl-CoA (catalysed by Long-chain-fatty-acid--CoA ligase)
66. Stearoyl-CoA => 2E-Octadecenoyl-CoA (Rhea 47240)
67. 2E-Octadecenoyl-CoA => 3S-hydroxystearoyl-CoA
68. 3S-hydroxystearoyl-CoA => 3-oxostearoyl-CoA
69. 3-oxostearoyl-CoA => Palmitoyl-CoA
70. Palmitoyl-CoA => 2E-hexadecenoyl-CoA (Rhea 43448)
71. 2E-hexadecenoyl-CoA => 3S-hydroxypalmitoyl-CoA (catalysed by Echs1; Rhea 31165; PMID 26251176)
72. 3S-hydroxypalmitoyl-CoA => 3-oxopalmitoyl-CoA (catalysed by Hsd17b10; Rhea 31160; PMID 9553139)
73. 3-oxopalmitoyl-CoA => myristoyl-CoA (catalysed by Acaa2)
74. myristoyl-CoA => 2E-tetradecenoyl-CoA (catalysed by Acadsb; Rhea 40183; PMID 7698750)
75. 2E-tetradecenoyl-CoA => 3S-Hydroxymyristoyl-CoA (catalysed by Echs1; PMID 26251176)
76. 3S-Hydroxymyristoyl-CoA => 3-oxo-myristoyl-CoA (catalysed by Hsd17b10; Rhea 31168; PMID 9553139)
77. 3-oxo-myristoyl-CoA => Lauroyl-CoA (catalysed by Acaa2; Rhea 31093)
78. Lauroyl-CoA => 2E-Dodecenoyl-CoA (catalysed by Acadsb; Rhea 47296; PMID 7698750)
79. 2E-Dodecenoyl-CoA => 3S-hydroxylauroyl-CoA (catalysed by Echs1; Rhea 31077; PMID 26251176)
80. 3S-hydroxylauroyl-CoA => 3-oxo-lauroyl-CoA (catalysed by Hsd17b10; Rhea 31180; PMID 9553139)
81. 3-oxo-lauroyl-CoA => Decanoyl-CoA (catalysed by Acaa2; Rhea 31185)
82. Decanoyl-CoA => 2E-Decenoyl-CoA (catalysed by Acadsb; Rhea 48176; PMID 7698750)
83. Palmitic acid => Palmitoyl-CoA (catalysed by Long-chain-fatty-acid--CoA ligase; Rhea 30751)
84. Myristic acid => myristoyl-CoA (catalysed by Long-chain-fatty-acid--CoA ligase)
85. Lauric acid => Lauroyl-CoA
86. Oleic acid => oleoyl-CoA (catalysed by Long-chain-fatty-acid--CoA ligase)
87. oleoyl-CoA => 2E,9Z-octadecadienoyl-CoA
88. 2E,9Z-octadecadienoyl-CoA => 3S-Hydroxy-oleoyl-CoA (Rhea 47425)
89. 3S-Hydroxy-oleoyl-CoA => 3-oxo-oleoyl-CoA (Rhea 47429)
90. 3-oxo-oleoyl-CoA => 7Z-hexadecenoyl-CoA (Rhea 47401)
91. 7Z-hexadecenoyl-CoA => 2E,7Z-hexadacadienoyl-CoA (Rhea 47433)
92. 2E,7Z-hexadacadienoyl-CoA => 3S-Hydroxy-7Z-hexadecenoyl-CoA (Rhea 47437)
93. 3S-Hydroxy-7Z-hexadecenoyl-CoA => 3-oxo-7Z-hexadecenoyl-CoA
94. 3-oxo-7Z-hexadecenoyl-CoA => 5Z-tetradecenoyl-CoA (Rhea 47445)
95. 5Z-tetradecenoyl-CoA => 2E,5Z-tetradecadienoyl-CoA (catalysed by Acadl; Rhea 47449)
96. 2E,5Z-tetradecadienoyl-CoA => 3S-hydroxy-5Z-tetradecadienoyl-CoA
97. 3S-hydroxy-5Z-tetradecadienoyl-CoA => 3-oxo-5Z-tetradecenoyl-CoA (Rhea 47457)
98. 3-oxo-5Z-tetradecenoyl-CoA => 3Z-dodecenoyl-CoA (catalysed by Acaa2; Rhea 47461)
99. 3Z-dodecenoyl-CoA => 2E-Dodecenoyl-CoA (catalysed by Eci1; PMID 7818490)
100. 5Z,8Z,11Z,14Z,17Z-eicosapentaenoic acid => 5Z,8Z,11Z,14Z,17Z-eicosapentaenoyl-CoA (catalysed by Acsl3; Rhea 67848)
101. 5Z,8Z,11Z,14Z,17Z-eicosapentaenoyl-CoA => 2E,5Z,8Z,11Z,14Z,17Z-eicosahexaenoyl-CoA
102. 2E,5Z,8Z,11Z,14Z,17Z-eicosahexaenoyl-CoA => 3S-Hydroxy-5Z,8Z,11Z,14Z,17Z-eicosapentaenoyl-CoA
103. 3S-Hydroxy-5Z,8Z,11Z,14Z,17Z-eicosapentaenoyl-CoA => 3-oxo-Hydroxy-5Z,8Z,11Z,14Z,17Z-eicosapentaenoyl-CoA
104. 3-oxo-Hydroxy-5Z,8Z,11Z,14Z,17Z-eicosapentaenoyl-CoA => 3Z,6Z,9Z,12Z,15Z-octadecapentaenoyl-CoA
105. 3Z,6Z,9Z,12Z,15Z-octadecapentaenoyl-CoA => 2E,6Z,9Z,12Z,15Z-octadecapentaenoyl-CoA
106. 2E,6Z,9Z,12Z,15Z-octadecapentaenoyl-CoA => 3S-Hydroxy-6Z,9Z,12Z,15Z-octadecatetraenoyl-CoA
107. 3S-Hydroxy-6Z,9Z,12Z,15Z-octadecatetraenoyl-CoA => 3-oxo-6Z,9Z,12Z,15Z-octadecatetraenoyl-CoA
108. 3-oxo-6Z,9Z,12Z,15Z-octadecatetraenoyl-CoA => 4Z,7Z,10Z,13Z-hexadecatetraenoyl-CoA
109. 4Z,7Z,10Z,13Z-hexadecatetraenoyl-CoA => 2E,4Z,7Z,10Z,13Z-hexadecapentaenoyl-CoA
110. 2E,4Z,7Z,10Z,13Z-hexadecapentaenoyl-CoA => 3E,7Z,10Z,13Z-hexadecatetraenoyl-CoA
111. 3E,7Z,10Z,13Z-hexadecatetraenoyl-CoA => 2E,7Z,10Z,13Z-hexadecatetraenoyl-CoA
112. 2E,7Z,10Z,13Z-hexadecatetraenoyl-CoA => 3S-Hydroxy-7Z,10Z,13Z-hexadecatrienoyl-CoA (catalysed by Echs1; PMID 26251176)
113. 3S-Hydroxy-7Z,10Z,13Z-hexadecatrienoyl-CoA => 3oxo-7Z,10Z,13Z-hexadecatrienoyl-CoA (catalysed by Hsd17b10; PMID 9553139)
114. 3oxo-7Z,10Z,13Z-hexadecatrienoyl-CoA => 5Z,8Z,11Z-tetradecatrienoyl-CoA (catalysed by Acaa2)
115. 5Z,8Z,11Z-tetradecatrienoyl-CoA => 2E,5Z,8Z,11Z-tetradecatetraenoyl-CoA (catalysed by Acadsb; PMID 7698750)
116. 2E,5Z,8Z,11Z-tetradecatetraenoyl-CoA => 3S-Hydroxy-5Z,8Z,11Z-tetradecatrienoyl-CoA (catalysed by Echs1; PMID 26251176)
117. 3S-Hydroxy-5Z,8Z,11Z-tetradecatrienoyl-CoA => 3-oxo-5Z,8Z,11Z-tetradecatrienoyl-CoA (catalysed by Hsd17b10; PMID 9553139)
118. 3-oxo-5Z,8Z,11Z-tetradecatrienoyl-CoA => 3Z,6Z,9Z-dodecatrienoyl-CoA (catalysed by Acaa2)
119. 3Z,6Z,9Z-dodecatrienoyl-CoA => 2E,6Z,9Z-dodecatrienoyl-CoA (catalysed by Eci1; PMID 7818490)
120. 2E,6Z,9Z-dodecatrienoyl-CoA => 3S-Hydroxy-dodecadienoyl-CoA (catalysed by Echs1; PMID 26251176)
121. 3S-Hydroxy-dodecadienoyl-CoA => 3-oxo-dodecadienoyl-CoA (catalysed by Hsd17b10; PMID 9553139)
122. 3-oxo-dodecadienoyl-CoA => 4Z,7Z-decadienoyl-CoA (catalysed by Acaa2)
123. 4Z,7Z-decadienoyl-CoA => 2E,4Z,7Z-decatrienoyl-CoA (catalysed by Acadsb; PMID 7698750)
124. 2E,4Z,7Z-decatrienoyl-CoA => 3E,7Z-decadienoyl-CoA (catalysed by Decr1; PMID 15531764)
125. 3E,7Z-decadienoyl-CoA => 2E,7Z-decadienoyl-CoA (catalysed by Eci1; PMID 7818490)
126. 2E,7Z-decadienoyl-CoA => 3S-Hydroxy-7Z-decenoyl-CoA (catalysed by Echs1; PMID 26251176)
127. 3S-Hydroxy-7Z-decenoyl-CoA => 3-oxo-7Z-decenoyl-CoA (catalysed by Hsd17b10; PMID 9553139)
128. 3-oxo-7Z-decenoyl-CoA is linked to 5Z-octenoyl-CoA (catalysed by Acaa2; 3-ketoacyl-CoA thiolase)
129. 5Z-octenoyl-CoA is linked to 2E,5Z-octadienoyl-CoA (catalysed by Acadsb; acyl-CoA dehydrogenase; PMID 7698750)
130. 2E,5Z-octadienoyl-CoA is linked to 3S-Hydroxy-5Z-octenoyl-CoA (catalysed by Echs1; enoyl-CoA hydratase; PMID 26251176)
131. 3S-Hydroxy-5Z-octenoyl-CoA is linked to 3-oxo-5Z-octenoyl-CoA (catalysed by Hsd17b10; 3-hydroxyacyl-CoA dehydrogenase; PMID 9553139)
132. 3-oxo-5Z-octenoyl-CoA => 3Z-hexenoyl-CoA (catalysed by Acaa2)
133. 3Z-hexenoyl-CoA => 2E-hexenoyl-CoA (catalysed by Eci1; Rhea 457749; PMID 7818490)
134. Docosahexaenoic acid => docosahexaenoyl-CoA (Rhea 44932)
135. docosahexaenoyl-CoA => 2E,4E,7Z,10Z,13Z,16Z,19Z-Docosaheptaenoyl-CoA
136. 2E,4E,7Z,10Z,13Z,16Z,19Z-Docosaheptaenoyl-CoA => 3E,7Z,10Z,13Z,16Z,19Z-docosahexaenoyl-CoA
137. 3E,7Z,10Z,13Z,16Z,19Z-docosahexaenoyl-CoA => 2E,7Z,10Z,13Z,16Z,19Z-docosahexaenoyl-CoA
138. 2E,7Z,10Z,13Z,16Z,19Z-docosahexaenoyl-CoA => 3S-hydroxy-7Z,10Z,13Z,16Z,19Z-docosapentaenoyl-CoA
139. 3S-hydroxy-7Z,10Z,13Z,16Z,19Z-docosapentaenoyl-CoA => 3-oxo-7Z,10Z,13Z,16Z,19Z-docosapentaenoyl-CoA
140. 3-oxo-7Z,10Z,13Z,16Z,19Z-docosapentaenoyl-CoA => 5Z,8Z,11Z,14Z,17Z-eicosapentaenoyl-CoA
141. alpha-Linolenic acid => 9Z,12Z,15Z-octadecatrienoyl-CoA
142. 9Z,12Z,15Z-octadecatrienoyl-CoA => 2E,9Z,12Z,15Z-octadecatetraenoyl-CoA
143. 2E,9Z,12Z,15Z-octadecatetraenoyl-CoA => 3S-hydroxy-9Z,12Z,15Z-octadecatrienoyl-CoA
144. 3S-hydroxy-9Z,12Z,15Z-octadecatrienoyl-CoA => 3-oxo-9Z,12Z,15Z-octadecatrienoyl-CoA
145. 3-oxo-9Z,12Z,15Z-octadecatrienoyl-CoA => 7Z,10Z,13Z-hexadecatrienoyl-CoA
146. 7Z,10Z,13Z-hexadecatrienoyl-CoA => 2E,7Z,10Z,13Z-hexadecatetraenoyl-CoA

Gene products (9): Ehhadh, Acsl3, Echs1, Decr1, Acadl, Eci1, Acaa2, Hsd17b10, Acadsb

Small molecules: Stearoyl-CoA, 2E-Octadecenoyl-CoA, 3S-hydroxystearoyl-CoA, 3-oxostearoyl-CoA, Palmitoyl-CoA, 2E-hexadecenoyl-CoA, 3S-hydroxypalmitoyl-CoA, 3-oxopalmitoyl-CoA, myristoyl-CoA, 2E-tetradecenoyl-CoA, 3S-Hydroxymyristoyl-CoA, 3-oxo-myristoyl-CoA, Lauroyl-CoA, 2E-Dodecenoyl-CoA, 3S-hydroxylauroyl-CoA, 3-oxo-lauroyl-CoA, Decanoyl-CoA, 2E-Decenoyl-CoA, 3S-hydroxy-decanoyl-CoA, 3-oxo-decanoyl-CoA, Octanoyl-CoA, 2E-octanoyl-CoA, 3S-hydroxy-octanoyl-CoA, 3-oxo-octanoyl-CoA, Hexanoyl-CoA, 2E-hexenoyl-CoA, 3S-hydroxyhexanoyl-CoA, 3-Oxohexanoyl-CoA, Butyryl-CoA, 2E-butanoyl-CoA, 3S-hydroxybutanoyl-CoA, 3-oxo-butanoyl-CoA, Acetyl-CoA, oleoyl-CoA, 2E,9Z-octadecadienoyl-CoA, 3S-Hydroxy-oleoyl-CoA, 3-oxo-oleoyl-CoA, 7Z-hexadecenoyl-CoA, 2E,7Z-hexadacadienoyl-CoA, 3S-Hydroxy-7Z-hexadecenoyl-CoA, 3-oxo-7Z-hexadecenoyl-CoA, 5Z-tetradecenoyl-CoA, 2E,5Z-tetradecadienoyl-CoA, 3S-hydroxy-5Z-tetradecadienoyl-CoA, 3-oxo-5Z-tetradecenoyl-CoA, 3Z-dodecenoyl-CoA, Linoleoyl-CoA, (2E,9Z,12Z)-octadecatrienoyl-CoA, 3S-hydroxy-9Z,12Z-octadecadienoyl-CoA, (9Z,12Z)-3-oxolinoleoyl-CoA, 7Z,10Z-hexadecadienoyl-CoA, 2E,7Z,10Z-hexadecatrienoyl-CoA, 3S-hydroxy-7Z,10Z-hexadecadienoyl-CoA, 3-oxo-7Z,10Z-hexadecadienoyl-CoA, 5Z,8Z-tetradecadienoyl-CoA, 2E,5Z,8Z-tetradecatrienoyl-CoA, 3S-hydroxy-5Z,8Z-tetradecadienoyl-CoA, 3-oxo-5Z,8Z-tetradecadienoyl-CoA, 3Z,6Z-dodecadienoyl-CoA, 2E,6Z-dodecadienoyl-CoA, 3S-Hydroxy-6Z-dodecenoyl-CoA, 3-oxo-6Z-dodecenoyl-CoA, 4Z-decenoyl-CoA, 2E,4Z-decadienoyl-CoA, 3E-decenoyl-CoA, Arachidonyl-CoA, 2E,5Z,8Z,11Z,14Z-eicosapentaenoyl-CoA, 3S-Hydroxy-arachidonoyl-CoA, 3-oxo-arachidonoyl-CoA, 3Z,6Z,9Z,12Z-octadecatetraenoyl-CoA, 4Z,7Z,10Z-hexadecatrienoyl-CoA, 2E,4Z,7Z,10Z-hexadecatetraenoyl-CoA, 3E,7Z,10Z-hexadecatrienoyl-CoA, 9Z,12Z,15Z-octadecatrienoyl-CoA, 2E,9Z,12Z,15Z-octadecatetraenoyl-CoA, 3S-hydroxy-9Z,12Z,15Z-octadecatrienoyl-CoA, 3-oxo-9Z,12Z,15Z-octadecatrienoyl-CoA, 7Z,10Z,13Z-hexadecatrienoyl-CoA, 2E,7Z,10Z,13Z-hexadecatetraenoyl-CoA, 3S-Hydroxy-7Z,10Z,13Z-hexadecatrienoyl-CoA, 3oxo-7Z,10Z,13Z-hexadecatrienoyl-CoA, 5Z,8Z,11Z-tetradecatrienoyl-CoA, 2E,5Z,8Z,11Z-tetradecatetraenoyl-CoA, 3S-Hydroxy-5Z,8Z,11Z-tetradecatrienoyl-CoA, 3-oxo-5Z,8Z,11Z-tetradecatrienoyl-CoA, 3Z,6Z,9Z-dodecatrienoyl-CoA, 2E,6Z,9Z-dodecatrienoyl-CoA, 3S-Hydroxy-dodecadienoyl-CoA, 3-oxo-dodecadienoyl-CoA, 4Z,7Z-decadienoyl-CoA, 2E,4Z,7Z-decatrienoyl-CoA, 3E,7Z-decadienoyl-CoA, 2E,7Z-decadienoyl-CoA, 3S-Hydroxy-7Z-decenoyl-CoA, 3-oxo-7Z-decenoyl-CoA, 5Z-octenoyl-CoA, 2E,5Z-octadienoyl-CoA, 3S-Hydroxy-5Z-octenoyl-CoA, 3-oxo-5Z-octenoyl-CoA, 3Z-hexenoyl-CoA, gamma-linolenoyl-CoA, 2E,6Z,9Z,12Z-octadecatetraenoyl-CoA, 3S-hydroxy-gamma-linoleoyl-CoA, 3-oxo-gamma-linoleoyl-CoA, 9-palmitoleoyl-CoA, 2E-9Z-hexadecadienoyl-CoA, 3S-Hydroxy-9Z-hexadecenoyl-CoA, 3-oxo-9Z-hexadecenoyl-CoA, 7Z-tetradecenoyl-CoA, 2E,7Z-tetradecadienoyl-CoA, 3S-hydroxy-7Z-tetradecadienoyl-CoA, 3-oxo-7Z-tetradecadienoyl-CoA, 5Z-dodecenoyl-CoA, 2E,5Z-dodecadienoyl-CoA,
3S-Hydroxy-5Z-dodecenoyl-CoA, 3-oxo-5Z-dodecenoyl-CoA, 3Z-decenoyl-CoA, docosahexaenoyl-CoA, 2E,4E,7Z,10Z,13Z,16Z,19Z-Docosaheptaenoyl-CoA, 3E,7Z,10Z,13Z,16Z,19Z-docosahexaenoyl-CoA, 2E,7Z,10Z,13Z,16Z,19Z-docosahexaenoyl-CoA, 3S-hydroxy-7Z,10Z,13Z,16Z,19Z-docosapentaenoyl-CoA, 3-oxo-7Z,10Z,13Z,16Z,19Z-docosapentaenoyl-CoA, 5Z,8Z,11Z,14Z,17Z-eicosapentaenoyl-CoA, 2E,5Z,8Z,11Z,14Z,17Z-eicosahexaenoyl-CoA, 3S-Hydroxy-5Z,8Z,11Z,14Z,17Z-eicosapentaenoyl-CoA, 3-oxo-Hydroxy-5Z,8Z,11Z,14Z,17Z-eicosapentaenoyl-CoA, 3Z,6Z,9Z,12Z,15Z-octadecapentaenoyl-CoA, 2E,6Z,9Z,12Z,15Z-octadecapentaenoyl-CoA, 3S-Hydroxy-6Z,9Z,12Z,15Z-octadecatetraenoyl-CoA, 3-oxo-6Z,9Z,12Z,15Z-octadecatetraenoyl-CoA, 4Z,7Z,10Z,13Z-hexadecatetraenoyl-CoA, 2E,4Z,7Z,10Z,13Z-hexadecapentaenoyl-CoA, 3E,7Z,10Z,13Z-hexadecatetraenoyl-CoA, Lauric acid, Myristic acid, Palmitic acid, 9Z-palmitoleic acid, Stearic acid, Oleic acid, Linoleic acid, alpha-Linolenic acid, gamma-Linolenic acid, Arachidonic acid, 5Z,8Z,11Z,14Z,17Z-eicosapentaenoic acid, Docosahexaenoic acid

Pathway name: Mitochondrial beta-oxidation
Mus musculus pathway, WikiPathways WP5241
This pathway was inferred from Homo sapiens pathway WP5241.gpml (WP5241_r142563) with a 90.0% conversion rate.
Classified as: lipid metabolic pathway; fatty acid beta degradation pathway; classic metabolic pathway

Human mitochondrial beta-oxidation, starting with arachidonic acid, linoleic acid, oleic acid, docosahexaenoic acid, and stearic acid.

Literature for components:
- Decr1: PMID 15531764
- Eci1: PMID 7818490
- Acaa2: PMID 25478839
- Hsd17b10: PMID 8687463
- Acadsb: PMID 7698750
References:
- Yamada K et al. (2015) Clinical, biochemical and metabolic characterisation of a mild form of human short-chain enoyl-CoA hydratase deficiency: significance of increased N-acetyl-S-(2-carboxypropyl)cysteine excretion. J Med Genet. PMID 26251176
- Kiema TR et al. (2014) The crystal structure of human mitochondrial 3-ketoacyl-CoA thiolase (T1): insight into the reaction mechanism of its thiolase and thioesterase activities. Acta Crystallogr D Biol Crystallogr. PMID 25478839
- Vredendaal PJ et al. (1996) Human short-chain L-3-hydroxyacyl-CoA dehydrogenase: cloning and characterization of the coding sequence. Biochem Biophys Res Commun. PMID 8687463
- Rozen R et al. (1994) Isolation and expression of a cDNA encoding the precursor for a novel member (ACADSB) of the acyl-CoA dehydrogenase gene family. Genomics. PMID 7698750
- Takahashi Y et al. (1994) Delta 3, delta 2-enoyl-CoA isomerase is the protein that copurifies with human glutathione S-transferases from S-hexylglutathione affinity matrices. Biochem J. PMID 7818490
- He XY et al. (1998) A human brain L-3-hydroxyacyl-coenzyme A dehydrogenase is identical to an amyloid beta-peptide-binding protein involved in Alzheimer's disease. J Biol Chem. PMID 9553139
- Alphey MS et al. (2005) Structure and reactivity of human mitochondrial 2,4-dienoyl-CoA reductase: enzyme-ligand interactions in a distinctive short-chain reductase active site. J Biol Chem. PMID 15531764